L-asparagine biosynthesis in Poecilia latipinna

Class: Amino-acid biosynthesis. Proteins placed by automatic annotation (unreviewed entries).

Sub-pathway: L-asparagine from L-aspartate (L-Gln route)
Step 1 of 1: asparagine synthase (glutamine-hydrolyzing) (EC 6.3.5.4). Genes: ENSPLAG00000023791.1 (A0A3B3W3E9)
  L-aspartate + L-glutamine + ATP + H2O = L-asparagine + L-glutamate + AMP + diphosphate + H(+) [RHEA:12228]
